Pyrimidine metabolism - Candidatus Blochmanniella camponoti
KEGG pathway bhb00240
Organism: Candidatus Blochmanniella camponoti (Prokaryotes > Bacteria > Enterobacteria > Blochmanniella)
Genes are placed on KEGG's reference pathway by orthology. The organism may not use every step.
Class: Metabolism > Nucleotide metabolism

Deoxyribonucleotide biosynthesis, ADP/GDP/CDP/UDP => dATP/dGTP/dCTP/dUTP (module M00053, complete in this genome):
Step 1: ADP => dADP. dADP + Thioredoxin disulfide + H2O <=> Thioredoxin + ADP (R02017, EC 1.17.4.1). Catalysed by ribonucleoside-diphosphate reductase alpha chain: nrdA (M9394_00745); ribonucleoside-diphosphate reductase beta chain: nrdB (M9394_00750).
Step 2: dADP => dATP. ATP + dADP <=> ADP + dATP (R01137, EC 2.7.4.6). Catalysed by nucleoside-diphosphate kinase: ndk (M9394_01050).
Step 3: New starting compound: GDP => dGDP. dGDP + Thioredoxin disulfide + H2O <=> GDP + Thioredoxin (R02019, EC 1.17.4.1). Catalysed by ribonucleoside-diphosphate reductase alpha chain: nrdA; ribonucleoside-diphosphate reductase beta chain: nrdB.
Step 4: dGDP => dGTP. ATP + dGDP <=> ADP + dGTP (R01857, EC 2.7.4.6). Catalysed by nucleoside-diphosphate kinase: ndk.
Step 5: New starting compound: CDP => dCDP. dCDP + Thioredoxin disulfide + H2O <=> Thioredoxin + CDP (R02024, EC 1.17.4.1). Catalysed by ribonucleoside-diphosphate reductase alpha chain: nrdA; ribonucleoside-diphosphate reductase beta chain: nrdB.
Step 6: dCDP <=> dCTP. ATP + dCDP <=> ADP + dCTP (R02326, EC 2.7.4.6). Catalysed by nucleoside-diphosphate kinase: ndk.
Step 7: New starting compound: UDP => dUDP. dUDP + Thioredoxin disulfide + H2O <=> Thioredoxin + UDP (R02018, EC 1.17.4.1). Catalysed by ribonucleoside-diphosphate reductase alpha chain: nrdA; ribonucleoside-diphosphate reductase beta chain: nrdB.
Step 8: dUDP <=> dUTP. ATP + dUDP <=> ADP + dUTP (R02331, EC 2.7.4.6). Catalysed by nucleoside-diphosphate kinase: ndk.

Pyrimidine deoxyribonucleotide biosynthesis, UDP => dTTP (module M00938, partly present):
Step 1: UDP => dUDP. Reaction R02018 (nrdA, nrdB), as in step 7 of module M00053.
Step 2: dUDP <=> dUTP. Reaction R02331 (ndk), as in step 8 of module M00053.
Step 3: dUTP => dUMP. dUTP + H2O <=> dUMP + Diphosphate (R02100, EC 3.6.1.23). Catalysed by dUTP diphosphatase: dut (M9394_01485).
Step 4: dUMP => dTMP. Reaction R02101 or R06613. No gene is listed for this step.
Step 5: dTMP => dTDP. ATP + dTMP <=> ADP + dTDP (R02094, EC 2.7.4.9). Catalysed by dTMP kinase: tmk (M9394_00335).
Step 6: dTDP <=> dTTP. ATP + dTDP <=> ADP + dTTP (R02093, EC 2.7.4.6). Catalysed by nucleoside-diphosphate kinase: ndk.

Pyrimidine ribonucleotide biosynthesis, UMP => UDP/UTP,CDP/CTP (module M00052, partly present):
Step 1: UMP <=> UDP. ATP + UMP <=> ADP + UDP (R00158, EC 2.7.4.22). Catalysed by uridylate kinase: pyrH (M9394_02985).
Step 2: UDP <=> UTP. ATP + UDP <=> ADP + UTP (R00156, EC 2.7.4.6). Catalysed by nucleoside-diphosphate kinase: ndk.
Step 3: UTP => CTP. Reaction R00571 or R00573. No gene is listed for this step.
Step 4: CTP <=> CDP. ATP + CDP <=> ADP + CTP (R00570, EC 2.7.4.6). Catalysed by nucleoside-diphosphate kinase: ndk.

Further reactions:
L-Glutamine => Carbamoyl phosphate. 2 ATP + L-Glutamine + HCO3- + H2O <=> 2 ADP + Orthophosphate + L-Glutamate + Carbamoyl phosphate (R00575, EC 6.3.5.5). Catalysed by carbamoyl-phosphate synthase large subunit: carB (M9394_02220); carbamoyl-phosphate synthase small subunit: carA (M9394_02215).
Uracil => UMP. UMP + Diphosphate <=> Uracil + 5-Phospho-alpha-D-ribose 1-diphosphate (R00966, EC 2.4.2.9). Catalysed by uracil phosphoribosyltransferase: upp (M9394_00970).
Uridine <=> Uracil. Uridine + Orthophosphate <=> Uracil + alpha-D-Ribose 1-phosphate (R01876, EC 2.4.2.3). Catalysed by uridine phosphorylase: udp (M9394_01550).
dUMP => dUDP. ATP + dUMP <=> ADP + dUDP (R02098, EC 2.7.4.9). Catalysed by dTMP kinase: tmk.
Deoxyuridine <=> Uracil. Deoxyuridine + Orthophosphate <=> Uracil + 2-Deoxy-D-ribose 1-phosphate (R02484, EC 2.4.2.3). Catalysed by uridine phosphorylase: udp.
CMP <=> CDP. ATP + CMP <=> ADP + CDP (R00512, EC 2.7.4.25). Catalysed by CMP/dCMP kinase: cmk (M9394_00230).
dCMP <=> dCDP. ATP + dCMP <=> ADP + dCDP (R01665, EC 2.7.4.25). Catalysed by CMP/dCMP kinase: cmk.
2'-Deoxy-5-hydroxymethylcytidine-5'-diphosphate => 2'-Deoxy-5-hydroxymethylcytidine-5'-triphosphate. 2'-Deoxy-5-hydroxymethylcytidine-5'-diphosphate + ATP <=> 2'-Deoxy-5-hydroxymethylcytidine-5'-triphosphate + ADP (R00139, EC 2.7.4.6). Catalysed by nucleoside-diphosphate kinase: ndk.

Modules complete in this genome:
Deoxyribonucleotide biosynthesis, ADP/GDP/CDP/UDP => dATP/dGTP/dCTP/dUTP (M00053)
